L-isoleucine biosynthesis in Erwinia tracheiphila

Class: Amino-acid biosynthesis. Proteins placed by automatic annotation (unreviewed entries).

Sub-pathway: 2-oxobutanoate from L-threonine
Step 1 of 1: threonine ammonia-lyase (EC 4.3.1.19). Genes: ilvA (SY86_16765, A0A0M2KBH5)
  L-threonine = 2-oxobutanoate + NH4(+) [RHEA:22108]

Sub-pathway: L-isoleucine from 2-oxobutanoate
Step 1 of 4: acetolactate synthase (EC 2.2.1.6). Genes: SY86_12965 (A0A0M2K9R7), SY86_16745 (A0A0M2KES7), ilvH (SY86_12960, A0A0M2KLG8)
  2 pyruvate + H(+) = (2S)-2-acetolactate + CO2 [RHEA:25249]
Step 2 of 4: ketol-acid reductoisomerase (NADP(+)) (EC 1.1.1.86); ketol-acid reductoisomerase [NAD(P)(+)] (EC 1.1.1.383). Genes: ilvC (SY86_16775, A0A0M2KHA6)
  (2R)-2,3-dihydroxy-3-methylbutanoate + NADP(+) = (2S)-2-acetolactate + NADPH + H(+) [RHEA:22068]
  (2R,3R)-2,3-dihydroxy-3-methylpentanoate + NADP(+) = (S)-2-ethyl-2-hydroxy-3-oxobutanoate + NADPH + H(+) [RHEA:13493]
Step 3 of 4: dihydroxy-acid dehydratase (EC 4.2.1.9). Genes: ilvD (SY86_16760, A0A0M2KCN5)
  (2R)-2,3-dihydroxy-3-methylbutanoate = 3-methyl-2-oxobutanoate + H2O [RHEA:24809]
  (2R,3R)-2,3-dihydroxy-3-methylpentanoate = (S)-3-methyl-2-oxopentanoate + H2O [RHEA:27694]
Step 4 of 4: branched-chain-amino-acid transaminase (EC 2.6.1.42). Genes: ilvE (SY86_16755, A0A0M2KHI2)
  L-leucine + 2-oxoglutarate = 4-methyl-2-oxopentanoate + L-glutamate [RHEA:18321]
  L-valine + 2-oxoglutarate = 3-methyl-2-oxobutanoate + L-glutamate [RHEA:24813]
  L-isoleucine + 2-oxoglutarate = (S)-3-methyl-2-oxopentanoate + L-glutamate [RHEA:24801]
